One subsystem of KBase model GCF_000828855.1, a genome-scale metabolic model of Metamycoplasma canadense: 4 reactions.
The model file names no subsystems; reactions are grouped by the subsystem or pathway that their identifiers have in BiGG, VMH, KEGG or MetaCyc, so a group may be only a fragment of its pathway.

- 3 H2O + 7,8-Dihydroneopterin 3'-triphosphate => 3 Phosphate + 3 H+ + Dihydroneopterin in the cytosol. 2-Amino-4-hydroxy-6-(erythro-1,2,3-trihydroxypropyl) dihydropteridine triphosphate phosphohydrolase (alkaline optimum) (EC 3.1.3.1), no gene assigned. KEGG R04620.
- Dihydroneopterin => Glycolaldehyde + 6-hydroxymethyl dihydropterin in the cytosol. 2-amino-4-hydroxy-6-(D-erythro-1,2,3-trihydroxypropyl)-7,8-dihydropteridine glycolaldehyde-lyase (EC 4.1.2.25), no gene assigned. KEGG R03504.
- ABEE + 6-hydroxymethyl dihydropterin => H2O + Dihydropteroate in the cytosol. 2-amino-4-hydroxy-6-hydroxymethyl-7,8-dihydropteridine:4-aminobenzoate 2-amino-4-hydroxydihydropteridine-6-methenyltransferase (EC 2.5.1.15), no gene assigned. KEGG R03066.
- ATP + L-Glutamate + Dihydropteroate => ADP + Phosphate + H+ + Dihydrofolate in the cytosol. 7,8-dihydropteroate:L-glutamate ligase (ADP-forming) (EC 6.3.2.12, 6.3.2.17), no gene assigned. KEGG R02237.

Subsystem: Folate biosynthesis